L-leucine degradation in Symbiodinium necroappetens

Class: Amino-acid degradation. Proteins placed by automatic annotation (unreviewed entries).

Sub-pathway: (S)-3-hydroxy-3-methylglutaryl-CoA from 3-isovaleryl-CoA
Step 2 of 3: methylcrotonoyl-CoA carboxylase (EC 6.4.1.4). Genes: Mccc2 (SNEC2469_LOCUS16419, A0A812U7Q6), Mccc2 (SNEC2469_LOCUS20260, A0A812X1X2)
  3-methylbut-2-enoyl-CoA + hydrogencarbonate + ATP = 3-methyl-(2E)-glutaconyl-CoA + ADP + phosphate + H(+) [RHEA:13589]
